IMP biosynthesis via de novo pathway in Candidatus [Bacteroides] periocalifornicus

Class: Purine metabolism. Proteins placed by automatic annotation (unreviewed entries).

Sub-pathway: N(1)-(5-phospho-D-ribosyl)glycinamide from 5-phospho-alpha-D-ribose 1-diphosphate
Step 2 of 2: phosphoribosylamine--glycine ligase (EC 6.3.4.13). Genes: purD (AL399_08315, A0A0Q4B2V4)
  5-phospho-beta-D-ribosylamine + glycine + ATP = N(1)-(5-phospho-beta-D-ribosyl)glycinamide + ADP + phosphate + H(+) [RHEA:17453]

Sub-pathway: N(2)-formyl-N(1)-(5-phospho-D-ribosyl)glycinamide from N(1)-(5-phospho-D-ribosyl)glycinamide (10-formyl THF route)
Step 1 of 1: phosphoribosylglycinamide formyltransferase 1 (EC 2.1.2.2). Genes: purN (AL399_02030, A0A0Q4B8L3)
  N(1)-(5-phospho-beta-D-ribosyl)glycinamide + (6R)-10-formyltetrahydrofolate = N(2)-formyl-N(1)-(5-phospho-beta-D-ribosyl)glycinamide + (6S)-5,6,7,8-tetrahydrofolate + H(+) [RHEA:15053]

Sub-pathway: 5-amino-1-(5-phospho-D-ribosyl)imidazole from N(2)-formyl-N(1)-(5-phospho-D-ribosyl)glycinamide
Step 1 of 2: phosphoribosylformylglycinamidine synthase (EC 6.3.5.3). Genes: purS (AL399_04290, A0A0Q4B7I7), purL (AL399_03455, A0A0Q4B8H3)
  N(2)-formyl-N(1)-(5-phospho-beta-D-ribosyl)glycinamide + L-glutamine + ATP + H2O = 2-formamido-N(1)-(5-O-phospho-beta-D-ribosyl)acetamidine + L-glutamate + ADP + phosphate + H(+) [RHEA:17129]
Step 1 of 2: phosphoribosylformylglycinamidine synthase (EC 6.3.5.3); glutaminase (EC 3.5.1.2). Genes: purQ (AL399_02285, A0A0Q4B974)
  N(2)-formyl-N(1)-(5-phospho-beta-D-ribosyl)glycinamide + L-glutamine + ATP + H2O = 2-formamido-N(1)-(5-O-phospho-beta-D-ribosyl)acetamidine + L-glutamate + ADP + phosphate + H(+) [RHEA:17129]
  L-glutamine + H2O = L-glutamate + NH4(+) [RHEA:15889]
Step 2 of 2: phosphoribosylformylglycinamidine cyclo-ligase (EC 6.3.3.1). Genes: AL399_01795 (A0A0Q4BAM9)
  2-formamido-N(1)-(5-O-phospho-beta-D-ribosyl)acetamidine + ATP = 5-amino-1-(5-phospho-beta-D-ribosyl)imidazole + ADP + phosphate + H(+) [RHEA:23032]

Sub-pathway: 5-amino-1-(5-phospho-D-ribosyl)imidazole-4-carboxylate from 5-amino-1-(5-phospho-D-ribosyl)imidazole (N5-CAIR route)
Step 2 of 2: 5-(carboxyamino)imidazole ribonucleotide mutase (EC 5.4.99.18). Genes: purE (AL399_06325, A0A0Q4B7M6)
  5-carboxyamino-1-(5-phospho-D-ribosyl)imidazole + H(+) = 5-amino-1-(5-phospho-D-ribosyl)imidazole-4-carboxylate [RHEA:13193]

Sub-pathway: 5-amino-1-(5-phospho-D-ribosyl)imidazole-4-carboxamide from 5-amino-1-(5-phospho-D-ribosyl)imidazole-4-carboxylate
Step 1 of 2: phosphoribosylaminoimidazolesuccinocarboxamide synthase (EC 6.3.2.6). Genes: purC (AL399_08535, A0A0Q4B5D6)
  5-amino-1-(5-phospho-D-ribosyl)imidazole-4-carboxylate + L-aspartate + ATP = (2S)-2-[5-amino-1-(5-phospho-beta-D-ribosyl)imidazole-4-carboxamido]succinate + ADP + phosphate + 2 H(+) [RHEA:22628]
Step 2 of 2: adenylosuccinate lyase (EC 4.3.2.2). Genes: AL399_04020 (A0A0Q4B529)
  N(6)-(1,2-dicarboxyethyl)-AMP = fumarate + AMP [RHEA:16853]
  (2S)-2-[5-amino-1-(5-phospho-beta-D-ribosyl)imidazole-4-carboxamido]succinate = 5-amino-1-(5-phospho-beta-D-ribosyl)imidazole-4-carboxamide + fumarate [RHEA:23920]

Not placed at a step:
Other members. Genes: AL399_05510 (A0A0Q4B851)
